Organism: Schrenkiella parvula
Source: MapMan bin assignment (PLAZA 5.0)

Genes assigned to this bin (8):
Sp1g19310, Sp1g38800, Sp3g14460, Sp5g07460, Sp5g32670, Sp5g32680, Sp5g32690, Sp6g22210

MapMan bin: Protein modification > cysteine disulfide formation > endoplasmic reticulum > protein disulfide isomerase (PDI-L)
Identifier: 18.12.1.4
Parent bin: Protein modification > cysteine disulfide formation > endoplasmic reticulum
